One subsystem of Gut microbiome atlas model msp_0302, a genome-scale metabolic model of unclassified Clostridiales 2 (metagenomic species pangenome msp_0302): 67 reactions.
The model file names no subsystems; reactions are grouped by the subsystem or pathway that their identifiers have in BiGG, VMH, KEGG or MetaCyc, so a group may be only a fragment of its pathway.

1. ATP phosphohydrolase (protein-secreting), EC 3.6.1.3, 3.6.1.5, 3.6.1.8, 3.6.1.15, 3.6.3.1, 3.6.3.2, 3.6.3.3, 3.6.3.4, 3.6.3.5, 3.6.3.6, 3.6.3.7, 3.6.3.8, 3.6.3.9, 3.6.3.10, 3.6.3.11, 3.6.3.12, 3.6.3.14, 3.6.3.15, 3.6.3.16, 3.6.3.17, 3.6.3.18, 3.6.3.19, 3.6.3.20, 3.6.3.21, 3.6.3.22, 3.6.3.23, 3.6.3.24, 3.6.3.25, 3.6.3.26, 3.6.3.27, 3.6.3.28, 3.6.3.29, 3.6.3.30, 3.6.3.31, 3.6.3.32, 3.6.3.33, 3.6.3.34, 3.6.3.35, 3.6.3.36, 3.6.3.37, 3.6.3.38, 3.6.3.39, 3.6.3.40, 3.6.3.41, 3.6.3.42, 3.6.3.43, 3.6.3.44, 3.6.3.46, 3.6.3.47, 3.6.3.48, 3.6.3.49, 3.6.3.50, 3.6.3.51, 3.6.3.52, 3.6.3.53, 3.6.4.1, 3.6.4.2, 3.6.4.3, 3.6.4.4, 3.6.4.5, 3.6.4.6, 3.6.4.7, 3.6.4.8, 3.6.4.9, 3.6.4.10, 3.6.4.11, 3.6.1.-
   H2O + ATP -> ADP + Phosphate + H+  (cytosol)

2. ATP pyrophosphate-lyase (cyclizing), EC 4.6.1.1
   ATP -> PPi + cAMP  (cytosol)

3. ATP:AMP phosphotransferase, EC 2.7.4.3
   ATP + AMP <-> 2 ADP  (cytosol)

4. AMP phosphoribohydrolase, EC 3.2.2.4
   H2O + AMP <-> ribose-5-phosphate + Adenine  (cytosol)

5. Adenine aminohydrolase, EC 3.5.4.2
   H2O + H+ + Adenine -> NH3 + HYXN  (cytosol)

6. Xanthine:NAD+ oxidoreductase, EC 1.17.1.4, 1.1.1.204
   H2O + NAD + HYXN <-> NADH + H+ + XAN  (cytosol)

7. xanthine:NAD+ oxidoreductase, EC 1.17.1.4, 1.1.1.204
   H2O + NAD + XAN -> NADH + H+ + Urate  (cytosol)

8. XMP:pyrophosphate phosphoribosyltransferase, EC 2.4.2.22, 2.4.2.8
   PRPP + XAN -> PPi + XMP  (cytosol)

9. IMP:NAD+ oxidoreductase, EC 1.1.1.205
   H2O + NAD + IMP <-> NADH + H+ + XMP  (cytosol)

10. Xanthosine-5'-phosphate:ammonia ligase (AMP-forming), EC 6.3.4.1, 6.3.5.2
   ATP + NH3 + XMP <-> PPi + AMP + H+ + GMP  (cytosol)

11. ATP:(d)GMP phosphotransferase, EC 2.7.4.8
   ATP + GMP <-> ADP + GDP  (cytosol)

12. Guanosine 5'-monophosphate phosphohydrolase, EC 3.1.3.5, 3.1.3.5
   H2O + GMP -> Phosphate + H+ + Guanosine  (cytosol)

13. guanosine:orthophosphate ribosyltransferase, EC 2.4.2.1, 2.4.2.15
   Phosphate + H+ + Guanosine <-> Guanine + Ribose 1-phosphate  (cytosol)

14. GMP:pyrophosphate phosphoribosyltransferase, EC 2.4.2.7, 2.4.2.8, 2.4.2.22
   PRPP + Guanine -> PPi + GMP  (cytosol)

15. Guanine aminohydrolase, EC 3.5.4.3
   H2O + H+ + Guanine -> NH3 + XAN  (cytosol)

16. Xanthosine:orthophosphate ribosyltransferase, EC 2.4.2.1
   Phosphate + H+ + Xanthosine <-> XAN + Ribose 1-phosphate  (cytosol)

17. Adenosine:orthophosphate ribosyltransferase, EC 2.4.2.1
   Phosphate + H+ + Adenosine <-> Adenine + Ribose 1-phosphate  (cytosol)

18. Deoxyadenosine:orthophosphate ribosyltransferase, EC 2.4.2.1, 2.4.2.4
   Phosphate + H+ + Deoxyadenosine <-> Adenine + deoxyribose-1-phosphate  (cytosol)

19. Deoxyguanosine:orthophosphate ribosyltransferase, EC 2.4.2.1, 2.4.2.4
   Phosphate + H+ + Deoxyguanosine <-> Guanine + deoxyribose-1-phosphate  (cytosol)

20. Deoxyinosine:orthophosphate ribosyltransferase, EC 2.4.2.1, 2.4.2.4
   Phosphate + H+ + Deoxyinosine <-> HYXN + deoxyribose-1-phosphate  (cytosol)

21. inosine:orthophosphate ribosyltransferase, EC 2.4.2.1, 2.4.2.15
   Phosphate + H+ + Inosine <-> HYXN + Ribose 1-phosphate  (cytosol)

22. Xanthosine-5'-phosphate:L-glutamine amido-ligase (AMP-forming), EC 6.3.5.2
   H2O + ATP + L-Glutamine + XMP -> PPi + AMP + L-Glutamate + H+ + GMP  (cytosol)

23. Xanthosine 5'-phosphate phosphohydrolase, EC 3.1.3.5, 3.1.3.5
   H2O + XMP -> Phosphate + H+ + Xanthosine  (cytosol)

24. Adenosine 5'-monophosphate phosphohydrolase, EC 3.1.3.5, 3.1.3.5
   H2O + AMP -> Phosphate + H+ + Adenosine  (cytosol)

25. Adenosine aminohydrolase, EC 3.5.4.4
   H2O + H+ + Adenosine -> NH3 + Inosine  (cytosol)

26. ATP:nucleoside-diphosphate phosphatransferase, EC 2.7.4.6
   ATP + GDP <-> ADP + GTP  (cytosol)

27. ATP:nucleoside-diphosphate phosphatransferase, EC 2.7.4.6
   ATP + NDP <-> ADP + NTP  (cytosol)

28. Guanosine 5'-triphosphate pyrophosphohydrolase, EC 3.6.1.8, 3.6.1.19
   H2O + GTP -> PPi + GMP  (cytosol)

29. ATP:GTP 3'-pyrophosphotransferase, EC 2.7.6.5
   ATP + GTP -> AMP + Guanosine 5'-triphosphate,3'-diphosphate  (cytosol)

30. Guanosine 3'-diphosphate 5'-triphosphate 5'-phosphohydrolase, EC 3.6.1.11, 3.6.1.40
   H2O + Guanosine 5'-triphosphate,3'-diphosphate -> Phosphate + H+ + Guanosine 3',5'-bis(diphosphate)  (cytosol)

31. Guanosine-3',5'-bis(diphosphate) 3'-pyrophosphohydrolase, EC 3.1.7.2
   H2O + Guanosine 3',5'-bis(diphosphate) -> PPi + GDP  (cytosol)

32. GTP:pyruvate O2-phosphotransferase, EC 2.7.1.40
   GDP + Phosphoenolpyruvate -> Pyruvate + GTP  (cytosol)

33. GTP pyrophosphate-lyase (cyclizing), EC 4.6.1.1, 4.6.1.2
   GTP -> PPi + cGMP  (cytosol)

34. ATP:nucleoside-diphosphate phosphatransferase, EC 2.7.4.6
   ATP + IDP <-> ADP + ITP  (cytosol)

35. Inosine 5'-triphosphate pyrophosphohydrolase, EC 3.6.1.8, 3.6.1.19
   H2O + ITP -> PPi + IMP  (cytosol)

36. Inosine 5'-monophosphate phosphohydrolase, EC 3.1.3.5, 3.1.3.5
   H2O + IMP -> Phosphate + H+ + Inosine  (cytosol)

37. IMP 1,2-hydrolase (decyclizing), EC 3.5.4.10
   H2O + IMP <-> FAICAR  (cytosol)

38. IMP:L-aspartate ligase (GDP-forming), EC 6.3.4.4
   GTP + L-Aspartate + IMP <-> Phosphate + GDP + 2 H+ + Adenylosuccinate  (cytosol)

39. N6-(1,2-Dicarboxyethyl)AMP AMP-lyase, EC 4.3.2.2
   Adenylosuccinate <-> AMP + Fumarate  (cytosol)

40. 1-(5'-Phosphoribosyl)-5-amino-4-(N-succinocarboxamide)-imidazole, EC 4.3.2.2
   SAICAR <-> Fumarate + AICAR  (cytosol)

41. 10-Formyltetrahydrofolate:5'-phosphoribosyl-5-amino-4-, EC 2.1.2.3
   10-Formyltetrahydrofolate + AICAR -> Tetrahydrofolate + FAICAR  (cytosol)

42. ADPribose ribophosphohydrolase, EC 3.6.1.13
   H2O + ADPribose -> AMP + ribose-5-phosphate  (cytosol)

43. 5-Phosphoribosylamine:pyrophosphate phosphoribosyltransferase, EC 2.4.2.14
   H2O + L-Glutamine + PRPP -> PPi + L-Glutamate + 5-Phosphoribosylamine  (cytosol)

44. 5-Phospho-D-ribosylamine:glycine ligase (ADP-forming), EC 6.3.4.13
   ATP + Glycine + 5-Phosphoribosylamine -> ADP + Phosphate + H+ + GAR  (cytosol)

45. 10-Formyltetrahydrofolate:5'-phosphoribosylglycinamide, EC 2.1.2.2
   10-Formyltetrahydrofolate + GAR -> H+ + Tetrahydrofolate + N-Formyl-GAR  (cytosol)

46. 5'-Phosphoribosylformylglycinamide:L-glutamine amido-ligase, EC 6.3.5.3
   H2O + ATP + L-Glutamine + N-Formyl-GAR -> ADP + Phosphate + L-Glutamate + H+ + 5'-Phosphoribosylformylglycinamidine  (cytosol)

47. 2-(Formamido)-N1-(5-phosphoribosyl)acetamidine cyclo-ligase, EC 6.3.3.1
   ATP + 5'-Phosphoribosylformylglycinamidine <-> ADP + Phosphate + H+ + AIR  (cytosol)

48. 5-amino-1-(5-phospho-D-ribosyl)imidazole:carbon-dioxide ligase, EC 6.3.4.18
   ATP + H2CO3 + AIR -> ADP + Phosphate + 2 H+ + 5-phosphoribosyl-5-carboxyaminoimidazole  (cytosol)

49. APS:ATP adenylyltransferase, EC 2.7.7.53
   ATP + APS -> Sulfate + H+ + AppppA  (cytosol)

50. ADP:ATP adenylyltransferase, EC 2.7.7.53
   Phosphate + H+ + AppppA -> ATP + ADP  (cytosol)

51. P1,P4-Bis(5'-adenosyl) tetraphosphate nucleotidohydrolase, EC 3.6.1.17
   H2O + AppppA -> ATP + AMP  (cytosol)

52. Deoxyadenosine aminohydrolase, EC 3.5.4.4
   H2O + H+ + Deoxyadenosine -> NH3 + Deoxyinosine  (cytosol)

53. XTP pyrophosphohydrolase, EC 3.6.1.19
   H2O + XTP -> PPi + XMP  (cytosol)

54. ATP:nucleoside-diphosphate phosphatransferase, EC 2.7.4.6
   ATP + dIDP <-> ADP + dITP  (cytosol)

55. 2'-Deoxyinosine-5'-triphosphate pyrophosphohydrolase, EC 3.6.1.19
   H2O + dITP -> PPi + dIMP  (cytosol)

56. 2',3'-Cyclic AMP 3'-nucleotidohydrolase, EC 3.1.4.16
   H2O + 2',3'-Cyclic AMP -> 3'-AMP  (cytosol)

57. 3'-Adenosine monophosphate phosphohydrolase, EC 3.1.3.6
   H2O + 3'-AMP -> Phosphate + H+ + Adenosine  (cytosol)

58. 2',3'-Cyclic GMP 3'-nucleotidohydrolase, EC 3.1.4.16
   H2O + 2',3'-Cyclic GMP -> Gp  (cytosol)

59. Guanosine 3'-phosphate phosphohydrolase, EC 3.1.3.6
   H2O + Gp -> Phosphate + H+ + Guanosine  (cytosol)

60. Ribonucleotide reductase: GTP, EC 1.17.4.2
   GTP + trdrd -> H2O + dGTP + trdox  (cytosol)

61. 2'-Deoxyguanosine 5'-triphosphate pyrophosphohydrolase, EC 3.6.1.19
   H2O + dGTP -> PPi + dGMP  (cytosol)

62. 2'-Deoxyguanosine 5'-monophosphate phosphohydrolase, EC 3.1.3.5, 3.1.3.5
   H2O + dGMP -> Phosphate + H+ + Deoxyguanosine  (cytosol)

63. dGTP triphosphohydrolase, EC 3.1.5.1
   H+ + Deoxyguanosine + Triphosphate -> H2O + dGTP  (cytosol)

64. ATP:nucleoside-diphosphate phosphatransferase, EC 2.7.4.6
   ATP + dGDP <-> ADP + dGTP  (cytosol)

65. ATP:deoxyguanosine 5'-phosphotransferase, EC 2.7.1.113
   ATP + Deoxyguanosine -> ADP + dGMP  (cytosol)

66. ATP:(d)GMP phosphotransferase, EC 2.7.4.12, 2.7.4.8
   ATP + dGMP <-> ADP + dGDP  (cytosol)

67. dATP:pyruvate O2-phosphotransferase, EC 2.7.1.40
   Phosphoenolpyruvate + dGDP -> Pyruvate + dGTP  (cytosol)

Subsystem: Purine metabolism